(R)-pantothenate biosynthesis in Streptomyces asoensis

Class: Cofactor biosynthesis. Proteins placed by automatic annotation (unreviewed entries).

Sub-pathway: (R)-pantoate from 3-methyl-2-oxobutanoate
Step 1 of 2: 3-methyl-2-oxobutanoate hydroxymethyltransferase (EC 2.1.2.11). Genes: panB (G9272_14000, A0A6M4WTI7)
  (6R)-5,10-methylene-5,6,7,8-tetrahydrofolate + 3-methyl-2-oxobutanoate + H2O = 2-dehydropantoate + (6S)-5,6,7,8-tetrahydrofolate [RHEA:11824]
Step 2 of 2: 2-dehydropantoate 2-reductase (EC 1.1.1.169). Genes: G9272_15160 (A0A6M4WLE5), G9272_14595 (A0A6M4WMP6)
  (R)-pantoate + NADP(+) = 2-dehydropantoate + NADPH + H(+) [RHEA:16233]

Sub-pathway: beta-alanine from L-aspartate
Step 1 of 1: aspartate 1-decarboxylase (EC 4.1.1.11). Genes: panD (G9272_39120, A0A6M4X084)
  L-aspartate + H(+) = beta-alanine + CO2 [RHEA:19497]

Sub-pathway: (R)-pantothenate from (R)-pantoate and beta-alanine
Step 1 of 1: pantoate--beta-alanine ligase (AMP-forming) (EC 6.3.2.1). Genes: panC (G9272_25630, A0A6M4WRS4)
  (R)-pantoate + beta-alanine + ATP = (R)-pantothenate + AMP + diphosphate + H(+) [RHEA:10912]
